L-serine biosynthesis in Haloflavibacter putidus

Class: Amino-acid biosynthesis. Proteins placed by automatic annotation (unreviewed entries).

Sub-pathway: L-serine from 3-phospho-D-glycerate
Step 1 of 3: phosphoglycerate dehydrogenase (EC 1.1.1.95); 2-oxoglutarate reductase (EC 1.1.1.399). Genes: serA (FKR84_05160, A0A507ZU65)
  (2R)-3-phosphoglycerate + NAD(+) = 3-phosphooxypyruvate + NADH + H(+) [RHEA:12641]
  (R)-2-hydroxyglutarate + NAD(+) = 2-oxoglutarate + NADH + H(+) [RHEA:49612]
Step 2 of 3: phosphoserine transaminase (EC 2.6.1.52). Genes: serC (FKR84_02920, A0A507ZQY2)
  O-phospho-L-serine + 2-oxoglutarate = 3-phosphooxypyruvate + L-glutamate [RHEA:14329]
  4-(phosphooxy)-L-threonine + 2-oxoglutarate = (R)-3-hydroxy-2-oxo-4-phosphooxybutanoate + L-glutamate [RHEA:16573]
